AMP biosynthesis via de novo pathway in Pseudomonas cavernicola

Class: Purine metabolism. Proteins placed by automatic annotation (unreviewed entries).

Sub-pathway: AMP from IMP
Step 1 of 2: adenylosuccinate synthase (EC 6.3.4.4). Genes: purA (D3879_08260, A0A418XLC1)
  IMP + L-aspartate + GTP = N(6)-(1,2-dicarboxyethyl)-AMP + GDP + phosphate + 2 H(+) [RHEA:15753]
Step 2 of 2: adenylosuccinate lyase (EC 4.3.2.2). Genes: D3879_00215 (A0A418XQ28)
  (2S)-2-[5-amino-1-(5-phospho-beta-D-ribosyl)imidazole-4-carboxamido]succinate = 5-amino-1-(5-phospho-beta-D-ribosyl)imidazole-4-carboxamide + fumarate [RHEA:23920]
  N(6)-(1,2-dicarboxyethyl)-AMP = fumarate + AMP [RHEA:16853]
